Amino acid metabolism > biosynthesis > aspartate family > aspartate-derived amino acids > aspartate-semialdehyde dehydrogenase
Micromonas commoda, MapMan bin assignment (PLAZA 5.0)

Identifier: 4.1.2.2.2
Parent bin: Amino acid metabolism > biosynthesis > aspartate family > aspartate-derived amino acids

Genes assigned to this bin (1):
- MCO01G646
